A KEGG organism pathway
Organism: Oryzias latipes (Japanese medaka) (Eukaryotes > Animals > Fishes > other Teleostei)
Genes are placed on KEGG's reference pathway by orthology. The organism may not use every step.

Genes
  cd4-1 (100125525): carcinoembryonic antigen-related cell adhesion molecule 5 isoform X1 [K06454]
  101163603: C-C chemokine receptor type 1 [K04180]
  101160103: C-X-C chemokine receptor type 4 [K04189]
  cxcr4b (100049444): C-X-C chemokine receptor type 4 isoform X1 [K04189]

Compounds on the reference map, across all species
Heparan sulfate

The pathway described above: Virion - Human immunodeficiency virus - Oryzias latipes (Japanese medaka)
KEGG pathway ola03260
Class: Genetic Information Processing > Information processing in viruses

Related pathways
  Viral life cycle - HIV-1
